Riboflavin/FAD biosynthesis in Clostridioides difficile 630

Genome GCF_000009205.2 (Clostridia); 7 of 12 orthologous groups present.

- ribA, GTP cyclohydrolase II (COG0807; EC 3.5.4.25): CD630_RS09245 (WP_009889591.1, 397 aa)
- RibD1, Diaminohydroxyphosphoribosylaminopyrimidine deaminase (COG0117; EC 3.5.4.26): CD630_RS09255 (WP_009896839.1, 370 aa)
- RibD2, 5-amino-6-(5-phosphoribosylamino)uracil reductase (COG1985; EC 1.1.1.193): CD630_RS09255 (WP_009896839.1, 370 aa)
- RibB, 3,4-dihydroxy-2-butanone 4-phosphate synthase (COG0108; EC 4.1.99.12): CD630_RS09245 (WP_009889591.1, 397 aa)
- RibE, 6,7-dimethyl-8-ribityllumazine synthase (COG0054; EC 2.5.1.78): CD630_RS09240 (WP_004454467.1, 153 aa)
- RibC, Riboflavin synthase (COG0307; EC 2.5.1.9): CD630_RS09250 (WP_009889593.1, 221 aa)
- RibF1, FAD synthase (COG0196; EC 2.7.7.2): CD630_RS07285 (WP_003438310.1, 309 aa)
Not found in this genome: gch3 (COG2429), ArfB (COG1402), RibCA (COG1731), RifK (COG1339), RibL (COG0615)
